L-cysteine biosynthesis in Pararhodobacter oceanensis

Class: Amino-acid biosynthesis. Proteins placed by automatic annotation (unreviewed entries).

Sub-pathway: L-cysteine from L-serine
Step 1 of 2: serine O-acetyltransferase (EC 2.3.1.30). Genes: cysE (DDE20_05675, A0A2T8HW24)
  L-serine + acetyl-CoA = O-acetyl-L-serine + CoA [RHEA:24560]
